CMP-3-deoxy-D-manno-octulosonate biosynthesis in Thermosulfurimonas marina

Class: Nucleotide-sugar biosynthesis. Proteins placed by automatic annotation (unreviewed entries).

Sub-pathway: CMP-3-deoxy-D-manno-octulosonate from 3-deoxy-D-manno-octulosonate and CTP
Step 1 of 1: 3-deoxy-manno-octulosonate cytidylyltransferase (EC 2.7.7.38). Genes: kdsB (FVE67_02755, A0A6H1WRK3)
  3-deoxy-alpha-D-manno-oct-2-ulosonate + CTP = CMP-3-deoxy-beta-D-manno-octulosonate + diphosphate [RHEA:23448]
